GMP biosynthesis in Bradyrhizobium stylosanthis

Class: Purine metabolism. Proteins placed by automatic annotation (unreviewed entries).

Sub-pathway: GMP from XMP (L-Gln route)
Step 1 of 1: GMP synthase (glutamine-hydrolyzing) (EC 6.3.5.2). Genes: guaA (FBZ96_102470, A0A560E3R8)
  XMP + L-glutamine + ATP + H2O = GMP + L-glutamate + AMP + diphosphate + 2 H(+) [RHEA:11680]
